A KEGG organism pathway
Organism: Burkholderia oklahomensis EO147 (Prokaryotes > Bacteria > Betaproteobacteria > Burkholderia)
Genes are placed on KEGG's reference pathway by orthology. The organism may not use every step.

[Reaction sequence 1 (genes listed for only part of it)]
1. Pyruvate => (R)-2-Methylmalate. Reaction R07399. No gene is listed for this step.
2. (R)-2-Methylmalate <=> 2-Methylmaleate. (R)-2-Methylmalate <=> 2-Methylmaleate + H2O (R03896, EC 4.2.1.35). Catalysed by 3-isopropylmalate/(R)-2-methylmalate dehydratase large subunit: leuC (DM82_5955); 3-isopropylmalate/(R)-2-methylmalate dehydratase small subunit: leuD (DM82_5954).
3. 2-Methylmaleate <=> D-erythro-3-Methylmalate. 2-Methylmaleate + H2O <=> D-erythro-3-Methylmalate (R03898, EC 4.2.1.35). Catalysed by 3-isopropylmalate/(R)-2-methylmalate dehydratase large subunit: leuC; 3-isopropylmalate/(R)-2-methylmalate dehydratase small subunit: leuD.
4. D-erythro-3-Methylmalate <=> 2-Oxobutanoate. 2-Oxobutanoate + CO2 + NADH + H+ <=> D-erythro-3-Methylmalate + NAD+ (R00994, EC 1.1.1.85). Catalysed by 3-isopropylmalate dehydrogenase: leuB (DM82_5953).

[Further reactions]
Pyruvate => Parapyruvate. Parapyruvate <=> 2 Pyruvate (R00008, EC 4.1.3.17). Catalysed by 4-hydroxy-4-methyl-2-oxoglutarate aldolase: DM82_6083.
Pyruvate => (S)-2-Acetolactate. (S)-2-Acetolactate + CO2 <=> 2 Pyruvate (R00226, EC 2.2.1.6). Catalysed by acetolactate synthase I/II/III large subunit: DM82_3092, DM82_4491, DM82_5075, DM82_6168, ilvB (DM82_609); acetolactate synthase I/III small subunit: ilvN (DM82_610).
Itaconate <=> Itaconyl-CoA. ATP + Itaconate + CoA <=> ADP + Orthophosphate + Itaconyl-CoA (R02404, EC 6.2.1.5). Catalysed by succinyl-CoA synthetase alpha subunit: sucD (DM82_173); succinyl-CoA synthetase beta subunit: sucC (DM82_172).
Itaconyl-CoA <=> Itaconate. Succinyl-CoA + Itaconate <=> Succinate + Itaconyl-CoA (R02407, EC 2.8.3.-). Catalysed by itaconate CoA-transferase: DM82_5765; itaconate CoA-transferase: DM82_900.
(3S)-Citramalyl-CoA <=> Itaconyl-CoA. (3S)-Citramalyl-CoA <=> Itaconyl-CoA + H2O (R02491, EC 4.2.1.56). Catalysed by itaconyl-CoA hydratase: DM82_5766.
(S)-2-Methylmalate <=> (3S)-Citramalyl-CoA. Succinyl-CoA + (S)-2-Methylmalate <=> Succinate + (3S)-Citramalyl-CoA (R03154, EC 2.8.3.22). Catalysed by itaconate CoA-transferase: DM82_900.

Name of this pathway: C5-Branched dibasic acid metabolism - Burkholderia oklahomensis EO147
KEGG pathway bok00660
Class: Metabolism > Carbohydrate metabolism
